Organism: Saccharum spontaneum
Source: MapMan bin assignment (PLAZA 5.0)

Genes assigned to this bin (4):
Sspon.04G0017250-4D Sspon.04G0017250-3C Sspon.04G0017250-1A Sspon.04G0017250-2B

MapMan bin: Amino acid metabolism > degradation > gamma-aminobutyrate (GABA) > succinate formation > NAD-dependent succinic semialdehyde dehydrogenase
Identifier: 4.2.2.2.1
Parent bin: Amino acid metabolism > degradation > gamma-aminobutyrate (GABA) > succinate formation
